Porphyrin and chlorophyll metabolism in unclassified Bacteroidales (metagenomic species pangenome msp_0743)
Subsystem of Gut microbiome atlas model msp_0743, a genome-scale metabolic model of unclassified Bacteroidales (metagenomic species pangenome msp_0743). It holds 39 reactions.
The model file names no subsystems; reactions are grouped by the subsystem or pathway that their identifiers have in BiGG, VMH, KEGG or MetaCyc, so a group may be only a fragment of its pathway.

reaction | equation | compartment | EC | gene rule | PMID
5-Aminolevulinate hydro-lyase(adding 5-aminolevulinate and | 2 5-Aminolevulinate → 2 H2O + H+ + Porphobilinogen | cytosol | 4.2.1.24 | - | -
Porphobilinogen ammonia-lyase (polymerizing) | H2O + 4 Porphobilinogen → 4 NH3 + Hydroxymethylbilane | cytosol | 2.5.1.61, 4.3.1.8 | - | -
Hydroxymethylbilane hydro-lyase(cyclizing) | Hydroxymethylbilane ⇌ H2O + UroporphyrinogenIII | cytosol | 4.2.1.75 | - | -
S-Adenosyl-L-methionine:uroporphyrin-III C-methyltransferase | 2 S-Adenosyl-L-methionine + UroporphyrinogenIII ⇌ 2 S-Adenosyl-homocysteine + 2 H+ + Precorrin 2 | cytosol | 2.1.1.107 | - | -
S-Adenosyl-L-methionine:1-precorrin-6Y C5,15-methyltransferase | 2 S-Adenosyl-L-methionine + Precorrin 6B ⇌ CO2 + 2 S-Adenosyl-homocysteine + 2 H+ + Precorrin 8 | cytosol | 2.1.1.132 | - | -
S-Adenosyl-L-methionine:precorrin-3B C17-methyltransferase | S-Adenosyl-L-methionine + Precorrin 3B ⇌ S-Adenosyl-homocysteine + 2 H+ + Precorrin 4 | cytosol | 2.1.1.131 | - | -
S-adenosyl-L-methionine:precorrin-4 C11 methyltransferase | S-Adenosyl-L-methionine + Precorrin 4 ⇌ S-Adenosyl-homocysteine + H+ + Precorrin 5 | cytosol | 2.1.1.133 | - | -
precorrin-3B C17-methyltransferase | S-Adenosyl-L-methionine + Cobalt-precorrin 3 ⇌ S-Adenosyl-homocysteine + H+ + Cobalt-precorrin 4 | cytosol | 2.1.1.131 | - | -
cobalt-precorrin-4 methyltransferase | S-Adenosyl-L-methionine + Cobalt-precorrin 4 ⇌ S-Adenosyl-homocysteine + Cobalt-precorrin 5 | cytosol | 2.1.1.133 | - | -
rxn07587 | S-Adenosyl-homocysteine + H+ + Cobalt-precorrin 6 → S-Adenosyl-L-methionine + Cobalt-precorrin 5B | cytosol | 2.1.1.195 | - | -
coproporphyrinogen-III:S-adenosyl-L-methionine | 2 S-Adenosyl-L-methionine + CoproporphyrinogenIII ⇌ 2 CO2 + 2 L-Methionine + ProtoporphyrinogenIX + 2 5'-Deoxyadenosine | cytosol | 1.3.99.22 | - | -
Uroporphyrinogen-III carboxy-lyase | 4 H+ + UroporphyrinogenIII ⇌ 4 CO2 + CoproporphyrinogenIII | cytosol | 4.1.1.37 | - | -
(S)-4-Amino-5-oxopentanoate 4,5-aminomutase | 5-Aminolevulinate ⇌ L-Glutamate1-semialdehyde | cytosol | 5.4.3.8 | - | -
L-glutamate-semialdehyde: NADP+ | NADPH + H+ + L-Glutamyl-tRNA-Glu ⇌ NADP + L-Glutamate1-semialdehyde + tRNA-Glu | cytosol | 1.2.1.70 | - | -
L-Glutamate:tRNA(Glu) ligase (AMP-forming) | ATP + L-Glutamate + H+ + tRNA-Glu → PPi + AMP + L-Glutamyl-tRNA-Glu | cytosol | 6.1.1.17, 6.1.1.24 | - | -
S-Adenosyl-L-methionine:uroporphyrin-III C-methyltransferase | 2 H+ + Siroheme → Sirohydrochlorin + Fe2+ | cytosol | 4.99.1.4 | - | -
S-Adenosyl-L-methionine:uroporphyrin-III C-methyltransferase | NADH + H+ + Sirohydrochlorin → NAD + Precorrin 2 | cytosol | 1.3.1.76, 2.1.1.107 | - | -
Protoporphyrin ferro-lyase | Protoporphyrin + Fe2+ → Heme + 2 H+ | cytosol | 4.99.1.1 | - | -
Chlorophyllide-a:NADP+ 7,8-oxidoreductase | NADP + Chlorophyllide ⇌ NADPH + 2 H+ + Protochlorophyllide | cytosol | 1.3.1.33 | - | -
Nicotinate-nucleotide:dimethylbenzimidazole | Nicotinate ribonucleotide + Dimethylbenzimidazole ⇌ H+ + Niacin + alpha-Ribazole 5'-phosphate | cytosol | 2.4.2.21 | - | -
alpha-ribazole 5-phosphate phosphatase | H2O + alpha-Ribazole 5'-phosphate → Phosphate + H+ + alpha-Ribazole | cytosol | 3.1.3.73 | - | -
Adenosylcobalamin 5'-phosphate synthase | alpha-Ribazole + Adenosylcobinamide-GDP ⇌ GMP + Calomide | cytosol | 2.7.8.26 | - | -
cob(I)alamin adenosyltransferase | ATP + Cbl ⇌ Calomide + Triphosphate | cytosol | 2.5.1.17 | - | -
ATP:cob(I)yrinic acid-a,c-diamide Cobeta-adenosyltransferase | Triphosphate + Adenosyl cobyrinate diamide → ATP + Cob(I)yrinate diamide | cytosol | 2.5.1.17 | - | -
ATP:cobinamide Cobeta-adenosyltransferase | Triphosphate + Adenosyl cobinamide → ATP + Cobinamide | cytosol | 2.5.1.17 | - | -
Uroporphyrinogen I carboxy-lyase | 4 H+ + UroporphyrinogenI ⇌ 4 CO2 + CoproporphyrinogenI | cytosol | 4.1.1.37 | - | -
precorrin-6Y:NADP+ oxidoreductase | NADP + Precorrin 6B ⇌ NADPH + H+ + Precorrin 6A | cytosol | 1.3.1.54 | - | -
adenosylcobyric acid synthase (glutamine-hydrolysing) | 4 H2O + 4 ATP + 4 L-Glutamine + Adenosyl cobyrinate diamide ⇌ 4 ADP + 4 Phosphate + 4 L-Glutamate + 4 H+ + Adenosylcobyric acid | cytosol | 6.3.5.10 | - | -
rxn06887 | 2 H2O + 2 ATP + 2 L-Glutamine + Hydrogenobyrinate ⇌ 2 ADP + 2 Phosphate + 2 L-Glutamate + 2 H+ + Hydrogenobyrinate diamide | cytosol | 6.3.5.9 | - | -
rxn06979 | 2 H2O + 2 ATP + 2 L-Glutamine + Cobyrinate ⇌ 2 ADP + 2 Phosphate + 2 L-Glutamate + 2 H+ + Cob(II)yrinate diamide | cytosol | 6.3.1.- | - | -
adenosylcobyric acid:(R)-1-aminopropan-2-yl phosphate ligase | ATP + (R)-1-Aminopropan-2-yl phosphate + Adenosylcobyric acid ⇌ ADP + Phosphate + 2 H+ + Adenosyl cobinamide phosphate | cytosol | 6.3.1.10 | - | -
Adenosyl cobinamide kinase | ADP + H+ + Adenosyl cobinamide phosphate → ATP + Adenosyl cobinamide | cytosol | 2.7.1.156 | - | -
adenosylcobyric acid:(R)-1-aminopropan-2-ol ligase (ADP-forming) | ADP + Phosphate + H+ + Adenosyl cobinamide → ATP + 1-Aminopropan-2-ol + Adenosylcobyric acid | cytosol | 6.3.1.10 | - | -
Adenosyl cobinamide phosphate guanyltransferase | GTP + H+ + Adenosyl cobinamide phosphate ⇌ PPi + Adenosylcobinamide-GDP | cytosol | 2.7.7.62 | - | -
rxn04413 | GDP + H+ + Adenosyl cobinamide phosphate → GTP + Adenosyl cobinamide | cytosol | 2.7.1.156 | - | -
sirohydrochlorin cobalt-lyase | Cobalt-precorrin 2 → 2 H+ + Co2+ + Sirohydrochlorin | cytosol | 4.99.1.3 | - | -
precorrin-6A reductase | NADPH + H+ + Cobalt-precorrin 6 ⇌ NADP + Cobalt-precorrin 6B | cytosol | 1.3.1.54 | - | -
chlorophyllide-a:NADP+ 7,8-oxidoreductase | NADP + Divinyl chlorophyllide a ⇌ NADPH + 2 H+ + Divinylprotochlorophyllide | cytosol | 1.3.1.33 | - | -
L-threonine-O-3-phosphate carboxy-lyase | H+ + L-Threonine phosphate → CO2 + (R)-1-Aminopropan-2-yl phosphate | cytosol | 4.1.1.81 | - | -